Inorganic Ion Transport and Metabolism in Neomegalonema perideroedes DSM 15528
Subsystem of EMBL GEMs Neomegalonema perideroedes DSM 15528, a genome-scale metabolic model of Neomegalonema perideroedes DSM 15528. It holds 28 reactions and 19 genes.
The model file names no subsystems; reactions are grouped by the subsystem or pathway that their identifiers have in BiGG, VMH, KEGG or MetaCyc, so a group may be only a fragment of its pathway.

1. Chloride transport out via proton antiport (2:1) (periplasm)
   H+ [cytosol] + 2 Chloride [periplasm] => 2 Chloride [cytosol] + H+ [periplasm]

2. Cobalt (Co+2) transport out via proton antiport (periplasm)
   Co2+ [cytosol] + H+ [periplasm] => H+ [cytosol] + Co2+ [periplasm]
   Genes: WP_018633891.1 or WP_026310201.1

3. Copper (Cu+2) ABC transporter (periplasm), EC 3.6.3.4
   ATP [cytosol] + Cu2+ [cytosol] + H2O [cytosol] => ADP [cytosol] + H+ [cytosol] + Phosphate [cytosol] + Cu2+ [periplasm]
   Genes: WP_018634349.1

4. FMNH2-dependent monooxygenase, EC 1.14.14.5
   Reduced FMN + Isethionic acid + O2 => FMN + Glycolaldehyde + H+ + H2O + Sulfite  (cytosol)
   Genes: WP_018633856.1

5. FMNH2-dependent monooxygenase (methanesulfonate), EC 1.14.14.5
   Reduced FMN + Methanesulfonate + O2 => Formaldehyde + FMN + H+ + H2O + Sulfite  (cytosol)
   Genes: WP_018633856.1

6. FMNH2-dependent monooxygenase (ethanesulfonate)
   Ethanesulfonate + Reduced FMN + O2 => Acetaldehyde + FMN + H+ + H2O + Sulfite  (cytosol)
   Genes: WP_018633856.1

7. FMNH2-dependent monooxygenase (butanesulfonate), EC 1.14.14.5
   Butanesulfonate + Reduced FMN + O2 => Butanal + FMN + H+ + H2O + Sulfite  (cytosol)
   Genes: WP_018633856.1

8. FMNH2-dependent monooxygenase (sulfoacetate)
   Reduced FMN + O2 + Sulfoacetate => FMN + Glyoxylate + H+ + H2O + Sulfite  (cytosol)
   Genes: WP_018633856.1

9. Fe-enterobactin transport via ABC system (periplasm), EC 3.6.3.34
   ATP [cytosol] + H2O [cytosol] + Fe-enterobactin [periplasm] => ADP [cytosol] + Fe-enterobactin [cytosol] + H+ [cytosol] + Phosphate [cytosol]

10. Fe-enterobactin reduction (Fe(III)-unloading)
   FADH2 + 2 Fe-enterobactin => 2 Enterochelin + FAD + 2 Fe2+ + 2 H+  (cytosol)

11. Iron (Fe+2) transport out via proton antiport (periplasm)
   Fe2+ [cytosol] + H+ [periplasm] => H+ [cytosol] + Fe2+ [periplasm]
   Genes: WP_026310201.1

12. Enterochelin transport (secretion periplasm)
   Enterochelin [periplasm] + H+ [periplasm] => H+ [cytosol] + Enterochelin [extracellular space]
   Genes: WP_018631470.1 or WP_018633707.1

13. Manganese (Mn+2) transport out via proton antiport (periplasm)
   Mn2+ [cytosol] + H+ [periplasm] => H+ [cytosol] + Mn2+ [periplasm]
   Genes: WP_018633891.1 or WP_026310201.1

14. Molybdate transport via ABC system (periplasm), EC 3.6.3.29
   ATP [cytosol] + H2O [cytosol] + Molybdate [periplasm] => ADP [cytosol] + H+ [cytosol] + Molybdate [cytosol] + Phosphate [cytosol]
   Genes: (WP_018634213.1 and WP_018634214.1) or (WP_018634212.1 and WP_018634213.1 and WP_018634214.1) or (WP_018634284.1 and WP_018634286.1 and WP_018634287.1 and WP_018634288.1)

15. Sodium proton antiporter (H:NA is 2) (periplasm)
   Sodium [cytosol] + 2 H+ [periplasm] => 2 H+ [cytosol] + Sodium [periplasm]
   Genes: WP_018633712.1 or WP_018634128.1

16. Sodium transport out via proton antiport (cytoplasm to periplasm)
   Sodium [cytosol] + H+ [periplasm] => H+ [cytosol] + Sodium [periplasm]
   Genes: WP_083922838.1

17. Ammonia reversible transport (periplasm)
   Ammonium [periplasm] <=> Ammonium [cytosol]
   Genes: WP_083922908.1 (can also be spontaneous)

18. Nickle (Ni+2) transport out via proton antiport (periplasm)
   Nickel [cytosol] + H+ [periplasm] => H+ [cytosol] + Nickel [periplasm]
   Genes: WP_018633891.1 or WP_026310201.1

19. Salmochelin S4 Fe III transport via ABC system periplasm
   ATP [cytosol] + H2O [cytosol] + Salmochelin-S4-Fe-III [periplasm] => ADP [cytosol] + H+ [cytosol] + Phosphate [cytosol] + Salmochelin-S4-Fe-III [cytosol]

20. Salmochelin S4 Fe III reduction Fe III unloading
   FADH2 + 2 Salmochelin-S4-Fe-III => FAD + 2 Fe2+ + 2 H+ + 2 Salmochelin-S4  (cytosol)

21. Salmochelin S4 transport secretion periplasm
   H+ [periplasm] + Salmochelin-S4 [periplasm] => H+ [cytosol] + Salmochelin-S4 [extracellular space]

22. Sulfate transport via ABC system (periplasm), EC 3.6.3.25
   ATP [cytosol] + H2O [cytosol] + Sulfate [periplasm] => ADP [cytosol] + H+ [cytosol] + Phosphate [cytosol] + Sulfate [cytosol]
   Genes: (WP_018634212.1 and WP_018634213.1 and WP_018634214.1) or (WP_018634284.1 and WP_018634286.1 and WP_018634287.1 and WP_018634288.1)

23. Thiosulfate transport via ABC system (periplasm), EC 3.6.3.25
   ATP [cytosol] + H2O [cytosol] + Thiosulfate [periplasm] => ADP [cytosol] + H+ [cytosol] + Phosphate [cytosol] + Thiosulfate [cytosol]
   Genes: WP_018634284.1 and WP_018634286.1 and WP_018634287.1 and WP_018634288.1

24. Zinc (Zn+2) transport out via proton antiport (periplasm)
   Zinc [cytosol] + H+ [periplasm] => H+ [cytosol] + Zinc [periplasm]
   Genes: WP_018633891.1 or WP_026310201.1

25. Cadmium (Cd+2) transport out via proton antiport (periplasm)
   Cadmium [cytosol] + H+ [periplasm] => H+ [cytosol] + Cadmium [periplasm]
   Genes: WP_018633891.1 or WP_026310201.1

26. Cadmium (+2) transport in via permease (no H+)
   Cadmium [periplasm] => Cadmium [cytosol]

27. Potassium transport in via proton symport (periplasm)
   H+ [periplasm] + Potassium [periplasm] => H+ [cytosol] + Potassium [cytosol]
   Genes: WP_018631350.1

28. Potassium transport out via proton antiport (periplasm)
   Potassium [cytosol] + H+ [periplasm] => H+ [cytosol] + Potassium [periplasm]
   Genes: WP_018633592.1 or WP_083922838.1